AMP biosynthesis via de novo pathway in Heliomicrobium undosum

Class: Purine metabolism. Proteins placed by automatic annotation (unreviewed entries).

Sub-pathway: AMP from IMP
Step 1 of 2: adenylosuccinate synthase (EC 6.3.4.4). Genes: purA (GTO91_07770, A0A845L4M7)
  IMP + L-aspartate + GTP = N(6)-(1,2-dicarboxyethyl)-AMP + GDP + phosphate + 2 H(+) [RHEA:15753]
Step 2 of 2: adenylosuccinate lyase (EC 4.3.2.2). Genes: GTO91_12300 (A0A845L621)
  N(6)-(1,2-dicarboxyethyl)-AMP = fumarate + AMP [RHEA:16853]
  (2S)-2-[5-amino-1-(5-phospho-beta-D-ribosyl)imidazole-4-carboxamido]succinate = 5-amino-1-(5-phospho-beta-D-ribosyl)imidazole-4-carboxamide + fumarate [RHEA:23920]
